One subsystem of EMBL GEMs Halomonas shengliensis CGMCC 1 6444, a genome-scale metabolic model of Halomonas shengliensis CGMCC 1 6444: 3 reactions and 3 genes.
The model file names no subsystems; reactions are grouped by the subsystem or pathway that their identifiers have in BiGG, VMH, KEGG or MetaCyc, so a group may be only a fragment of its pathway.

1. Pyruvate carboxylase, EC 6.4.1.1
   ATP + Bicarbonate + Pyruvate => ADP + H+ + Oxaloacetate + Phosphate  (cytosol)
   Genes: WP_089676365.1

2. Pyruvate dehydrogenase (dihydrolipoamide dehydrogenase) reversible, EC 1.8.1.4
   NAD+ + Dihydrolipoamide => H+ + NADH + Lipoamide  (cytosol)
   Genes: WP_023007271.1

3. Oxoglutarate dehydrogenase (lipoamide), EC 1.2.4.2
   2-Oxoglutarate + H+ + Lipoamide <=> CO2 + S Succinyldihydrolipoamide  (cytosol)
   Genes: WP_089681004.1

Genes: WP_089681004.1, WP_089676365.1, WP_023007271.1

Subsystem: TCA cycle